EMBL GEMs Porphyromonas circumdentaria ATCC 51356: Galactose metabolism
Organism: Porphyromonas circumdentaria ATCC 51356
3 reactions.
The model file names no subsystems; reactions are grouped by the subsystem or pathway that their identifiers have in BiGG, VMH, KEGG or MetaCyc, so a group may be only a fragment of its pathway.

1. Galactose 1 phosphate uridylyltransferase (GALT), EC 2.7.7.64
   Alpha-D-Galactose 1-phosphate + H+ + UTP <-> Diphosphate + UDPgalactose  (cytosol)

2. Beta-glucuronidase (tryptophanyl) (GLCAASE3)
   H2O + Tryptophanyl-beta-D-glucuronide -> D-Glucuronate + H+ + L-Tryptophan  (cytosol)

3. Glucuronosyltransferase (tryptophanyl) (GLCURT)
   L-Tryptophan + UDP-D-glucuronate <-> UDP + Tryptophanyl-beta-D-glucuronide  (cytosol)